IMP biosynthesis via salvage pathway in Methanobrevibacter filiformis

Class: Purine metabolism. Proteins placed by automatic annotation (unreviewed entries).

Sub-pathway: IMP from hypoxanthine
Step 1 of 1: hypoxanthine phosphoribosyltransferase (EC 2.4.2.8). Genes: apt (MBFIL_14740, A0A162FKI3)
  IMP + diphosphate = hypoxanthine + 5-phospho-alpha-D-ribose 1-diphosphate [RHEA:17973]
  GMP + diphosphate = guanine + 5-phospho-alpha-D-ribose 1-diphosphate [RHEA:25424]
